Organism: Marivita hallyeonensis. Proteins placed by automatic annotation (unreviewed entries).

Sub-pathway: CoA from (R)-pantothenate
Step 1 of 5: pantothenate kinase (EC 2.7.1.33). Genes: coaX (SAMN05443551_1756, A0A1M5RI71)
  (R)-pantothenate + ATP = (R)-4'-phosphopantothenate + ADP + H(+) [RHEA:16373]
Step 3 of 5: phosphopantothenoylcysteine decarboxylase (EC 4.1.1.36); phosphopantothenate--cysteine ligase (CTP) (EC 6.3.2.5). Genes: coaBC (SAMN05443551_0369, A0A1M5M430)
  N-[(R)-4-phosphopantothenoyl]-L-cysteine + H(+) = (R)-4'-phosphopantetheine + CO2 [RHEA:16793]
  (R)-4'-phosphopantothenate + L-cysteine + CTP = N-[(R)-4-phosphopantothenoyl]-L-cysteine + CMP + diphosphate + H(+) [RHEA:19397]
Step 4 of 5: pantetheine-phosphate adenylyltransferase (EC 2.7.7.3). Genes: coaD (SAMN05443551_1382, A0A1M5QJK0)
  (R)-4'-phosphopantetheine + ATP + H(+) = 3'-dephospho-CoA + diphosphate [RHEA:19801]
Step 5 of 5: dephospho-CoA kinase (EC 2.7.1.24). Genes: coaE (SAMN05443551_2602, A0A1M5UEP3)
  3'-dephospho-CoA + ATP = ADP + CoA + H(+) [RHEA:18245]

Pathway: coenzyme A biosynthesis (cofactor biosynthesis) in Marivita hallyeonensis.
